Reactions with no subsystem in Flavobacterium xueshanense CGMCC 1 9227
Subsystem of EMBL GEMs Flavobacterium xueshanense CGMCC 1 9227, a genome-scale metabolic model of Flavobacterium xueshanense CGMCC 1 9227. It holds 16 reactions and 10 genes.

1. L-alanine dehydrogenase (ALAD_syn), EC 1.4.1.1
   H+ + Nicotinamide adenine dinucleotide - reduced + Ammonium + Pyruvate -> L-Alanine + H2O + Nicotinamide adenine dinucleotide  (cytosol)
   Genes: WP_091208413.1

2. Biomass reaction (Growth)
   0.000215957 10-Formyltetrahydrofolate + 0.497466 L-Alanine + 0.000215957 S-Adenosyl-L-methionine + 0.286451 L-Arginine + 0.233442 L-Asparagine + 0.233442 L-Aspartate + 52.4155 ATP + 0.00504062 Calcium + 0.00504062 Chloride + 0.000557809 Coenzyme A + 9.68419e-05 Co2+ + 0.129292 CTP + 0.000686609 Cu2+ + 0.0886878 L-Cysteine + 0.0253397 DATP + 0.0261638 DCTP + 0.0261638 DGTP + 0.0253397 DTTP + 0.000215957 Flavin adenine dinucleotide oxidized + 0.00650293 Fe2+ + 0.00756142 Fe3+ + 0.254849 L-Glutamine + 0.254849 L-Glutamate + 0.59329 Glycine + 0.208303 GTP + 47.0666 H2O + 0.0917461 L-Histidine + 0.281354 L-Isoleucine + 0.189029 Potassium + 0.436303 L-Leucine + 0.332324 L-Lysine + 0.148832 L-Methionine + 0.00840103 Magnesium + 0.000215957 5,10-Methylenetetrahydrofolate + 0.000669178 Mn2+ + 9.68419e-05 Menaquinol 8 + 0.00177318 Nicotinamide adenine dinucleotide + 0.000432883 Nicotinamide adenine dinucleotide phosphate + 0.179414 L-Phenylalanine + 0.214074 L-Proline + 0.000215957 Pyridoxal 5'-phosphate + 0.000215957 Riboflavin + 0.208977 L-Serine + 0.004201 Sulfate + 0.000215957 5,6,7,8-Tetrahydrofolate + 0.000215957 Thiamine diphosphate + 0.245675 L-Threonine + 0.0550478 L-Tryptophan + 0.133541 L-Tyrosine + 0.0968419 Undecaprenyl-diphospho-N-acetylmuramoyl-(N-acetylglucosamine)-L-ala-D-glu-meso-2,6-diaminopimeloyl-D-ala-D-ala + 0.139553 UTP + 0.409798 L-Valine + 0.000330231 Zinc -> 52.2462 ADP + 52.2462 H+ + 52.242 Phosphate + 0.749462 Diphosphate  (cytosol)

3. CYSS2, EC 2.5.1.47
   O-Acetyl-L-serine + Thiosulfate -> Acetate + S-Sulfo-L-cysteine  (cytosol)
   Genes: WP_091205125.1

4. Cysteine transaminase irreversible (CYSTAi), EC 2.6.1.3
   L-Glutamate + Mercaptopyruvate -> 2-Oxoglutarate + L-Cysteine  (cytosol)

5. Cystathionine b synthase (CYSTS_2)
   L-Homocysteine + L-Serine -> H2O + L Cystathionine  (cytosol)

6. Cystathionine g lyase (CYSTGL_1)
   H2O + L Cystathionine -> 2-Oxobutanoate + L-Cysteine + Ammonium  (cytosol)
   Genes: WP_091203461.1

7. 3 hydroxyacyl CoA dehydratase  3 hydroxydodecanoyl CoA (ECOAH5_2)
   (S)-3-Hydroxydodecanoyl-CoA <-> H2O + Trans Dodec 2 enoyl CoA  (cytosol)

8. 3 hydroxyacyl CoA dehydrogenase  acetoacetyl CoA (HACD1_2)
   Acetoacetyl-CoA + H+ + Nicotinamide adenine dinucleotide - reduced <-> Nicotinamide adenine dinucleotide + S 3 Hydroxybutyryl CoA  (cytosol)
   Genes: WP_091204574.1 or WP_091207566.1

9. 3 hydroxyacyl CoA dehydratase  3 hydroxybutanoyl CoA (ECOAH1_2)
   S 3 Hydroxybutyryl CoA <-> Crotonoyl-CoA + H2O  (cytosol)

10. Hydroxymethylglutaryl CoA synthase (ir) (HMGCOASi), EC 2.3.3.10
   Acetoacetyl-CoA + Acetyl-CoA + H2O -> Coenzyme A + H+ + Hydroxymethylglutaryl CoA  (cytosol)

11. Hydroxymethylglutaryl CoA reductase (ir) (HMGCOARi), EC 1.1.1.34
   2 H+ + 2 Nicotinamide adenine dinucleotide phosphate - reduced + Hydroxymethylglutaryl CoA -> Coenzyme A + 2 Nicotinamide adenine dinucleotide phosphate + R Mevalonate  (cytosol)
   Genes: WP_091204305.1

12. IMP cyclohydrolase (ICH), EC 3.5.4.10
   5-Formamido-1-(5-phospho-D-ribosyl)imidazole-4-carboxamide -> H2O + IMP  (cytosol)
   Genes: WP_091204279.1

13. Acetohydroxy acid isomeroreductase (KARA1i), EC 1.1.1.86
   (S)-2-Acetolactate + H+ + Nicotinamide adenine dinucleotide phosphate - reduced -> (R)-2,3-Dihydroxy-3-methylbutanoate + Nicotinamide adenine dinucleotide phosphate  (cytosol)
   Genes: WP_091204989.1

14. Nicotinate phosphoribosyltransferase (NCTPPRT)
   Nicotinate D-ribonucleotide + Diphosphate <-> H+ + Nicotinate + 5-Phospho-alpha-D-ribose 1-diphosphate  (cytosol)

15. Phosphoglycerate kinase (PGK_1)
   3-Phospho-D-glyceroyl phosphate + ADP <-> 3-Phospho-D-glycerate + ATP  (cytosol)
   Genes: WP_091203300.1

16. Phosphoglycerate mutase (PGM_1), EC 5.4.2.12
   3-Phospho-D-glycerate <-> D-Glycerate 2-phosphate  (cytosol)
   Genes: WP_091202663.1